Valine, leucine and isoleucine degradation in Sphingopyxis baekryungensis DSM 16222
Subsystem of EMBL GEMs Sphingopyxis baekryungensis DSM 16222, a genome-scale metabolic model of Sphingopyxis baekryungensis DSM 16222. It holds 3 reactions and 2 genes.
The model file names no subsystems; reactions are grouped by the subsystem or pathway that their identifiers have in BiGG, VMH, KEGG or MetaCyc, so a group may be only a fragment of its pathway.

1. 2 Methylprop 2 enoyl CoA  2 Methylbut 2 enoyl CoA (ECOAH9ir), EC 4.2.1.17
   H2O + Trans-2-Methylbut-2-enoyl-CoA <-> (S)-3-Hydroxy-2-methylbutyryl-CoA  (cytosol)
   Genes: WP_028971425.1

2. 3 hydroxyacyl CoA dehydrogenase  2 Methylacetoacetyl CoA (HACD9), EC 1.1.1.35
   NAD+ + (S)-3-Hydroxy-2-methylbutyryl-CoA <-> H+ + NADH + 2-Methyl-3-acetoacetyl-CoA  (cytosol)

3. 2-Methylacetyl-CoA thiolase (MACCOAT), EC 2.3.1.9
   CoA + 2-Methyl-3-acetoacetyl-CoA -> Acetyl-CoA + Propanoyl-CoA  (cytosol)
   Genes: WP_022672659.1

Genes: WP_028971425.1, WP_022672659.1